Protein ubiquitination in Rhinocladiella mackenziei CBS 650.93

Class: Protein modification. Proteins placed by automatic annotation (unreviewed entries).

Other members. Genes: Z518_07100 (A0A0D2FND7), Z518_02778 (A0A0D2G0T7), Z518_02993 (A0A0D2G1B1), Z518_03389 (A0A0D2G2G5), Z518_00973 (A0A0D2G557), Z518_07566 (A0A0D2H0T0), Z518_02592 (A0A0D2HBW5), Z518_10301 (A0A0D2I306), Z518_09277 (A0A0D2IE87), Z518_04525 (A0A0D2ILG1), Z518_05381 (A0A0D2IN31), Z518_06058 (A0A0D2IPS7), Z518_03082 (A0A0D2IYI0), Z518_03408 (A0A0D2IZA2), Z518_03448 (A0A0D2IZD7), Z518_08059 (A0A0D2IZS7), Z518_01186 (A0A0D2JKX0)
